Organism: Arabidopsis thaliana
Source: MapMan bin assignment (MapMan store resource 532)

A-class (25):
RABA5a, RABA6a, RABA4a, RABA1c, RABA1e, RABA1g, RABA1i, RABA4C, ArRABA1h, RABA1d, RABA4B, RABA5d, RABA1f, RABA4D, ARA4, RAB11c, RABA5E, RABA2D, ARA-2, RABA1b, RABA3, RABA2c, RABA5b, RABA6b, RABA2b

B-class (3):
- GB2 (GTP-binding 2)
- RABB1a (RAB GTPase homolog B1A)
- RABB1C (RAB GTPase homolog B1C)

C-class (3):
RAB18, RABC2A, RABC2b

D-class (4):
RA-5, ATFP8, RAB1C, RAB1A

E-class (5):
AT5G59840, RAB8, RAB8C, RABE1c, RABE1e

F-class (3):
ARA6, ARA7, RHA1

G-class (8):
- RAB7A (RAB GTPase homolog 7A)
- RABG3A (RAB GTPase homolog G3A)
- RABG1 (RAB GTPase homolog G1)
- RABG3d (RAB GTPase homolog G3D)
- RABG3c (RAB GTPase homolog G3C)
- RAB7B (RAB GTPase homolog G3F)
- RABG3E (RAB GTPase homolog G3E)
- RABG3B (RAB GTPase homolog G3B)

H-class (5):
RAB6A RABH1a RABH1c RABH1d RABH1e

MapMan bin: Vesicle trafficking > multi-pathway trafficking regulation > vesicle tethering > RAB-GTPase activities
Identifier: 22.5.2.1
Parent bin: Vesicle trafficking > multi-pathway trafficking regulation > vesicle tethering
Child terms with annotated genes: Vesicle trafficking > multi-pathway trafficking regulation > vesicle tethering > RAB-GTPase activities > A-class RAB GTPase (25); Vesicle trafficking > multi-pathway trafficking regulation > vesicle tethering > RAB-GTPase activities > B-class RAB GTPase (3); Vesicle trafficking > multi-pathway trafficking regulation > vesicle tethering > RAB-GTPase activities > C-class RAB GTPase (3); Vesicle trafficking > multi-pathway trafficking regulation > vesicle tethering > RAB-GTPase activities > D-class RAB GTPase (4); Vesicle trafficking > multi-pathway trafficking regulation > vesicle tethering > RAB-GTPase activities > E-class RAB GTPase (5); Vesicle trafficking > multi-pathway trafficking regulation > vesicle tethering > RAB-GTPase activities > F-class RAB GTPase (3); Vesicle trafficking > multi-pathway trafficking regulation > vesicle tethering > RAB-GTPase activities > G-class RAB GTPase (8); Vesicle trafficking > multi-pathway trafficking regulation > vesicle tethering > RAB-GTPase activities > H-class RAB GTPase (5)
